Tetrahydrofolate biosynthesis in Caldimonas thermodepolymerans

Class: Cofactor biosynthesis. Proteins placed by automatic annotation (unreviewed entries).

Sub-pathway: 7,8-dihydrofolate from 2-amino-4-hydroxy-6-hydroxymethyl-7,8-dihydropteridine diphosphate and 4-aminobenzoate
Step 1 of 2: dihydropteroate synthase (EC 2.5.1.15). Genes: folP (C1702_04700, A0A2S5T776)
  (7,8-dihydropterin-6-yl)methyl diphosphate + 4-aminobenzoate = 7,8-dihydropteroate + diphosphate [RHEA:19949]
Step 2 of 2: tetrahydrofolate synthase (EC 6.3.2.17); dihydrofolate synthase (EC 6.3.2.12). Genes: C1702_14730 (A0A2S5T1F6)
  (6S)-5,6,7,8-tetrahydrofolyl-(gamma-L-Glu)(n) + L-glutamate + ATP = (6S)-5,6,7,8-tetrahydrofolyl-(gamma-L-Glu)(n+1) + ADP + phosphate + H(+) [RHEA:10580]
  7,8-dihydropteroate + L-glutamate + ATP = 7,8-dihydrofolate + ADP + phosphate + H(+) [RHEA:23584]
  (6R)-5,10-methylenetetrahydrofolyl-(gamma-L-Glu)(n) + L-glutamate + ATP = (6R)-5,10-methylenetetrahydrofolyl-(gamma-L-Glu)(n+1) + ADP + phosphate + H(+) [RHEA:51912]
  10-formyltetrahydrofolyl-(gamma-L-Glu)(n) + L-glutamate + ATP = 10-formyltetrahydrofolyl-(gamma-L-Glu)(n+1) + ADP + phosphate + H(+) [RHEA:51904]

Sub-pathway: 5,6,7,8-tetrahydrofolate from 7,8-dihydrofolate
Step 1 of 1: dihydrofolate reductase (EC 1.5.1.3). Genes: C1702_13355 (A0A2S5T2T9)
  (6S)-5,6,7,8-tetrahydrofolate + NADP(+) = 7,8-dihydrofolate + NADPH + H(+) [RHEA:15009]

Not placed at a step:
Other members. Genes: folK (C1702_11795, A0A2S5T307)
